MapMan bin: RNA processing > RNA surveillance > mRNA deadenylation-dependent decay > mRNA decapping complex > hydrolase component DCP2
Species: Oropetium thomaeum
Database: MapMan bin assignment (PLAZA 5.0)
Identifier: 16.4.2.2.2
Parent bin: RNA processing > RNA surveillance > mRNA deadenylation-dependent decay > mRNA decapping complex

Genes assigned to this bin (1):
- Ot_Chr1_gn30672
